aerobic respiration I (cytochrome c)

Organism: Musa acuminata
Source: BananaCyc enzyme list, placed on PMN pathways by enzyme name (computationally predicted pathway/genome database)

Reactions in order:
1. 5 H+ [in] + NADH [in] + a ubiquinone <=> 4 H+ [out] + NAD+ [in] + a ubiquinol (EC 7.1.1.2; NADH-DEHYDROG-A-RXN; location: inner membrane (sensu Gram-negative Bacteria))
   enzyme: NADH:ubiquinone oxidoreductase (H+-transporting), encoded by MA05_G14000, MA10_G09000, MA05_G14970, MA10_G15760, MA01_G04610, MA01_G05190, MA10_G29140, MA01_G06370, MA05_G26790, MA01_G06380, MA11_G05990, MA11_G09900, MA11_G10950, MA11_G12870, MA11_G14650, MA11_G17370, MA11_G19200, MA11_G23770, MIPO12_T00010.1, MIPO1_T00040.1, MIPO3_T00140.1, MIPO3_T00240.1, MIPO5_T00030.1, MIPO8_T00030.1, MIPO9_T00030.1, MA01_G15640, MA01_G16780, MA03_G09080, MA03_G09120, MA06_G28280, MA06_G29280, MA03_G17100, MA02_G01780, MA03_G23760, MA07_G02020, MA02_G03900, MA07_G07340, MA07_G07630, MA02_G08100, MA02_G08640, MA07_G23400, MA04_G04490, MA08_G03440, MA02_G12880, MA02_G15030, MA08_G07070, MA08_G15740, MA03_G07290, MA00_G02010, MA03_G08560, MA04_G27660, MA00_G02340, MA04_G29090, MA08_G31500, MA04_G36160, MA09_G11020, MA05_G00860, MA09_G14580, MA05_G02000, MA05_G02010, MA09_G16200, MA09_G25540, MA05_G07610
   enzyme: NADH:ubiquinone oxidoreductase, encoded by MA05_G30790, MA05_G31720, MA06_G01210, MA06_G05780, MA07_G00070, MA02_G03110, MA03_G23690, MA03_G24110, MA04_G02270, MA08_G07680, MA04_G40160, MA09_G13310
2. a ubiquinol + 2 oxidized c-type cytochrome [out] => 2 H+ [out] + a ubiquinone + 2 reduced c-type cytochrome [out] (EC 7.1.1.8; 1.10.2.2-RXN)
   enzyme: ubiquinol-cytochrome C oxidoreductase, encoded by MA05_G17370, MIPO3_T00110.1, MIPO3_T00280.1, MA01_G11430, MA07_G00540, MA07_G05560, MA07_G17510, MA07_G17520, MA02_G15410, MA04_G08800, MA04_G34490, MA04_G34520, MA04_G34530, MA04_G34540, MA04_G34590, MA01_G00410
3. dioxygen [in] + 8 H+ [in] + 4 reduced c-type cytochrome [out] => 4 H+ [out] + 2 H2O [in] + 4 oxidized c-type cytochrome [out] (EC 7.1.1.9; CYTOCHROME-C-OXIDASE-RXN)
   enzyme: cytochrome c oxidase, encoded by MA09_G28260, MA09_G29220, MA05_G09870, MA09_G30370, MA09_G30940, MA10_G00160, MA10_G00820, MA05_G11260, MA05_G11530, MA10_G02750, MA10_G02760, MA10_G03040, MA10_G04480, MA10_G04670, MA01_G03730, MA01_G03810, MA10_G07980, MA10_G08070, MA10_G08090, MA10_G08830, MA10_G09150, MA05_G14410, MA10_G09330, MA10_G09870, MA10_G10110, MA05_G15640, MA10_G13920, MA01_G04280, MA05_G16900, MA05_G17640, MA05_G17870, MA10_G17410, MA10_G17730, MA05_G18740, MA10_G18390, MA10_G19430, MA05_G19500, MA05_G19540, MA05_G19820, MA10_G21470, MA10_G21560, MA10_G22420, MA10_G22680, MA05_G20990, MA10_G23870, MA05_G22900, MA10_G27020, MA10_G28340, MA10_G28960, MA05_G24010, MA10_G29690, MA10_G29770, MA05_G24450, MA05_G24630, MA10_G30340, MA05_G25110, MA11_G00910, MA11_G00960, MA11_G01100, MA11_G01350, MA11_G01680, MA05_G26240, MA11_G03660, MA01_G06650, MA01_G06700, MA11_G04840, MA11_G06710, MA05_G28510, MA11_G07960, MA05_G28940, MA05_G29540, MA05_G29550, MA11_G09290, MA11_G09320, MA11_G09330, MA05_G29860, MA11_G09470, MA01_G07410, MA11_G10930, MA05_G31270, MA11_G12500, MA05_G31870, MA06_G00210, MA11_G15610, MA06_G01450, MA11_G17830, MA11_G17870, MA11_G18410, MA11_G18620, MA11_G19110, MA06_G03330, MA11_G22220, MA11_G22780, MA11_G24190, MA11_G24500, MA11_G24830, MIPO11_T00080.1, MIPO3_T00150.1, MA01_G12010, MA01_G12220, MA06_G12230, MA06_G12560, MA06_G13070, MA06_G15810, MA01_G14980, MA01_G15480, MA06_G17900, MA06_G18170, MA06_G18510, MA06_G18810, MA06_G18950, MA01_G16330, MA06_G20350, MA01_G16920, MA06_G21750, MA06_G22970, MA06_G24670, MA06_G26750, MA03_G10310, MA06_G27590, MA03_G11090, MA03_G11550, MA03_G11660, MA03_G12000, MA03_G12510, MA03_G12850, MA06_G28800, MA01_G21020, MA06_G29820, MA01_G21490, MA03_G14060, MA06_G30050, MA01_G21790, MA01_G21970, MA06_G31230, MA06_G31590, MA06_G31600, MA01_G22740, MA06_G32050, MA06_G32630, MA02_G00430, MA02_G00500, MA03_G16820, MA03_G17340, MA03_G17770, MA03_G17990, MA03_G18250, MA02_G01330, MA03_G20010, MA06_G36440, MA06_G37290, MA06_G38050, MA03_G22940, MA03_G22950, MA03_G22960, MA07_G00030, MA03_G23120, MA02_G03150, MA02_G03160, MA03_G24250, MA02_G03550, MA07_G01600, MA07_G02060, MA02_G03910, MA07_G06270, MA02_G05180, MA02_G05520, MA07_G09770, MA03_G30110, MA03_G30410, MA07_G12180, MA02_G06580, MA03_G31320, MA02_G06650, MA07_G13020, MA07_G13040, MA02_G06760, MA03_G31860, MA03_G32220, MA03_G32270, MA07_G15610, MA07_G15650, MA03_G32320, MA03_G32340, MA07_G17060, MA03_G33100, MA07_G18350, MA07_G19230, MA04_G00290, MA07_G19320, MA04_G00420, MA07_G21000, MA02_G09270, MA02_G09550, MA07_G24820, MA07_G24830, MA04_G03010, MA07_G25990, MA04_G03660, MA07_G28010, MA08_G00570, MA08_G00890, MA02_G11660, MA02_G11720, MA08_G02410, MA04_G06700, MA08_G04060, MA08_G04090, MA02_G14000, MA02_G14940, MA04_G09000, MA04_G09330, MA08_G06440, MA08_G06550, MA04_G09500, MA02_G15920, MA08_G06860, MA08_G07080, MA02_G16680, MA04_G10450, MA04_G10580, MA02_G17930, MA08_G08090, MA08_G08300, MA04_G11850, MA02_G19700, MA08_G09090, MA08_G09710, MA04_G13300, MA02_G21010, MA04_G13960, MA04_G15330, MA04_G16710, MA03_G00150, MA08_G13300, MA04_G18150, MA08_G14100, MA03_G02390, MA03_G02560, MA08_G15000, MA03_G03120, MA08_G15220, MA08_G15270, MA04_G20460, MA08_G15730, MA08_G15890, MA08_G16460, MA03_G04060, MA08_G16550, MA04_G21190, MA00_G00530, MA04_G21350, MA08_G16920, MA08_G16990, MA03_G05140, MA00_G00760, MA08_G18310, MA04_G22720, MA03_G05840, MA03_G06510, MA08_G20010, MA03_G07090, MA08_G21550, MA03_G08290, MA04_G26200, MA04_G28000, MA04_G28100, MA08_G24910, MA04_G28590, MA08_G25970, MA08_G27470, MA04_G29200, MA04_G29840, MA08_G31070, MA08_G31380, MA08_G32470, MA00_G03640, MA00_G04050, MA08_G34560, MA09_G00340, MA00_G04220, MA09_G02540, MA04_G34650, MA09_G04180, MA04_G36190, MA09_G05010, MA09_G05720, MA09_G05930, MA09_G07810, MA04_G38430, MA09_G09040, MA09_G09690, MA09_G10810, MA09_G12640, MA09_G15770, MA09_G16030, MA09_G16050, MA09_G17020, MA09_G19050, MA05_G04710, MA09_G20390, MA09_G20400, MA09_G20980, MA05_G05780, MA09_G22360, MA01_G02260, MA05_G06760, MA01_G02360, MA09_G26630
4. a ubiquinone + succinate [in] => a ubiquinol + fumarate [in] (EC 1.3.5.1; SUCCINATE-DEHYDROGENASE-UBIQUINONE-RXN; location: inner membrane (sensu Gram-negative Bacteria))
   no enzyme is linked to this step in the database

Genes (400): MA05_G14000, MA10_G09000, MA05_G14970, MA10_G15760, MA01_G04610, MA01_G05190, MA10_G29140, MA01_G06370, MA05_G26790, MA01_G06380, MA11_G05990, MA11_G09900, MA05_G30790, MA11_G10950, MA05_G31720, MA11_G12870, MA11_G14650, MA06_G01210, MA11_G17370, MA11_G19200, MA11_G23770, MA06_G05780, MIPO12_T00010.1, MIPO1_T00040.1, MIPO3_T00140.1, MIPO3_T00240.1, MIPO5_T00030.1, MIPO8_T00030.1, MIPO9_T00030.1, MA01_G15640, MA01_G16780, MA03_G09080, MA03_G09120, MA06_G28280, MA06_G29280, MA03_G17100, MA02_G01780, MA07_G00070, MA02_G03110, MA03_G23690, MA03_G23760, MA03_G24110, MA07_G02020, MA02_G03900, MA07_G07340, MA07_G07630, MA02_G08100, MA02_G08640, MA04_G02270, MA07_G23400, MA04_G04490, MA08_G03440, MA02_G12880, MA02_G15030, MA08_G07070, MA08_G07680, MA08_G15740, MA03_G07290, MA00_G02010, MA03_G08560, MA04_G27660, MA00_G02340, MA04_G29090, MA08_G31500, MA04_G36160, MA09_G11020, MA04_G40160, MA09_G13310, MA05_G00860, MA09_G14580, MA05_G02000, MA05_G02010, MA09_G16200, MA09_G25540, MA05_G07610, MA05_G17370, MIPO3_T00110.1, MIPO3_T00280.1, MA01_G11430, MA07_G00540, MA07_G05560, MA07_G17510, MA07_G17520, MA02_G15410, MA04_G08800, MA04_G34490, MA04_G34520, MA04_G34530, MA04_G34540, MA04_G34590, MA01_G00410, MA09_G28260, MA09_G29220, MA05_G09870, MA09_G30370, MA09_G30940, MA10_G00160, MA10_G00820, MA05_G11260, MA05_G11530, MA10_G02750, MA10_G02760, MA10_G03040, MA10_G04480, MA10_G04670, MA01_G03730, MA01_G03810, MA10_G07980, MA10_G08070, MA10_G08090, MA10_G08830, MA10_G09150, MA05_G14410, MA10_G09330, MA10_G09870, MA10_G10110, MA05_G15640, MA10_G13920, MA01_G04280, MA05_G16900, MA05_G17640, MA05_G17870, MA10_G17410, MA10_G17730, MA05_G18740, MA10_G18390, MA10_G19430, MA05_G19500, MA05_G19540, MA05_G19820, MA10_G21470, MA10_G21560, MA10_G22420, MA10_G22680, MA05_G20990, MA10_G23870, MA05_G22900, MA10_G27020, MA10_G28340, MA10_G28960, MA05_G24010, MA10_G29690, MA10_G29770, MA05_G24450, MA05_G24630, MA10_G30340, MA05_G25110, MA11_G00910, MA11_G00960, MA11_G01100, MA11_G01350, MA11_G01680, MA05_G26240, MA11_G03660, MA01_G06650, MA01_G06700, MA11_G04840, MA11_G06710, MA05_G28510, MA11_G07960, MA05_G28940, MA05_G29540, MA05_G29550, MA11_G09290, MA11_G09320, MA11_G09330, MA05_G29860, MA11_G09470, MA01_G07410, MA11_G10930, MA05_G31270, MA11_G12500, MA05_G31870, MA06_G00210, MA11_G15610, MA06_G01450, MA11_G17830, MA11_G17870, MA11_G18410, MA11_G18620, MA11_G19110, MA06_G03330, MA11_G22220, MA11_G22780, MA11_G24190, MA11_G24500, MA11_G24830, MIPO11_T00080.1, MIPO3_T00150.1, MA01_G12010, MA01_G12220, MA06_G12230, MA06_G12560, MA06_G13070, MA06_G15810, MA01_G14980, MA01_G15480, MA06_G17900, MA06_G18170, MA06_G18510, MA06_G18810, MA06_G18950, MA01_G16330, MA06_G20350, MA01_G16920, MA06_G21750, MA06_G22970, MA06_G24670, MA06_G26750, MA03_G10310, MA06_G27590, MA03_G11090, MA03_G11550, MA03_G11660, MA03_G12000, MA03_G12510, MA03_G12850, MA06_G28800, MA01_G21020, MA06_G29820, MA01_G21490, MA03_G14060, MA06_G30050, MA01_G21790, MA01_G21970, MA06_G31230, MA06_G31590, MA06_G31600, MA01_G22740, MA06_G32050, MA06_G32630, MA02_G00430, MA02_G00500, MA03_G16820, MA03_G17340, MA03_G17770, MA03_G17990, MA03_G18250, MA02_G01330, MA03_G20010, MA06_G36440, MA06_G37290, MA06_G38050, MA03_G22940, MA03_G22950, MA03_G22960, MA07_G00030, MA03_G23120, MA02_G03150, MA02_G03160, MA03_G24250, MA02_G03550, MA07_G01600, MA07_G02060, MA02_G03910, MA07_G06270, MA02_G05180, MA02_G05520, MA07_G09770, MA03_G30110, MA03_G30410, MA07_G12180, MA02_G06580, MA03_G31320, MA02_G06650, MA07_G13020, MA07_G13040, MA02_G06760, MA03_G31860, MA03_G32220, MA03_G32270, MA07_G15610, MA07_G15650, MA03_G32320, MA03_G32340, MA07_G17060, MA03_G33100, MA07_G18350, MA07_G19230, MA04_G00290, MA07_G19320, MA04_G00420, MA07_G21000, MA02_G09270, MA02_G09550, MA07_G24820, MA07_G24830, MA04_G03010, MA07_G25990, MA04_G03660, MA07_G28010, MA08_G00570, MA08_G00890, MA02_G11660, MA02_G11720, MA08_G02410, MA04_G06700, MA08_G04060, MA08_G04090, MA02_G14000, MA02_G14940, MA04_G09000, MA04_G09330, MA08_G06440, MA08_G06550, MA04_G09500, MA02_G15920, MA08_G06860, MA08_G07080, MA02_G16680, MA04_G10450, MA04_G10580, MA02_G17930, MA08_G08090, MA08_G08300, MA04_G11850, MA02_G19700, MA08_G09090, MA08_G09710, MA04_G13300, MA02_G21010, MA04_G13960, MA04_G15330, MA04_G16710, MA03_G00150, MA08_G13300, MA04_G18150, MA08_G14100, MA03_G02390, MA03_G02560, MA08_G15000, MA03_G03120, MA08_G15220, MA08_G15270, MA04_G20460, MA08_G15730, MA08_G15890, MA08_G16460, MA03_G04060, MA08_G16550, MA04_G21190, MA00_G00530, MA04_G21350, MA08_G16920, MA08_G16990, MA03_G05140, MA00_G00760, MA08_G18310, MA04_G22720, MA03_G05840, MA03_G06510, MA08_G20010, MA03_G07090, MA08_G21550, MA03_G08290, MA04_G26200, MA04_G28000, MA04_G28100, MA08_G24910, MA04_G28590, MA08_G25970, MA08_G27470, MA04_G29200, MA04_G29840, MA08_G31070, MA08_G31380, MA08_G32470, MA00_G03640, MA00_G04050, MA08_G34560, MA09_G00340, MA00_G04220, MA09_G02540, MA04_G34650, MA09_G04180, MA04_G36190, MA09_G05010, MA09_G05720, MA09_G05930, MA09_G07810, MA04_G38430, MA09_G09040, MA09_G09690, MA09_G10810, MA09_G12640, MA09_G15770, MA09_G16030, MA09_G16050, MA09_G17020, MA09_G19050, MA05_G04710, MA09_G20390, MA09_G20400, MA09_G20980, MA05_G05780, MA09_G22360, MA01_G02260, MA05_G06760, MA01_G02360, MA09_G26630

Identifier: PWY-3781
Pathway class: Aerobic Respiration; Electron Transfer Chains
Evidence in the reference record: computational

Summary (from the reference record of this pathway):
NADH and FADH2 are formed in the glycolytic and TCA cycles. Each of these energy-rich molecules has a pair of electrons with high transfer potential. The free energy liberated during transfer of those electrons can be used for synthesizing ATP. This electron transfer is performed by a series of four large electron carriers complexes also known as complex I-IV (electron transport chain or respiratory chain), present in the inner mitochondrial membrane. These complexes facilitate the passage of electrons from lower to higher redox potentials. Of those complexes, complex I and II are involved in the oxidation of NADH and FADH2. The flow of electrons resulting from this oxidation causes protons to be pumped from the matrix side to the intermembrane space. This flow generates a proton-motive force composed of a pH gradient and a membrane potential. Those protons flow back into the matrix through various routes. Particularly, protons flow back through the ATP-synthesizing complex embedded in the mitochondrial membrane leading to the synthesis of ATP. Aerobic respiration combines the transport of electrons resulting from the oxidation of NADH and FADH2, paralleled with the creation of a proton gradient and accompanying membrane potential, leading to the synthesis of ATP.
